One subsystem of 16bestgem Undaria pinnatifida, a genome-scale metabolic model of Undaria pinnatifida: 6 reactions and 11 genes.

1. L-Aspartate-4-semialdehyde:NADP+ oxidoreductase (phosphorylating)
   L-aspartate 4-semialdehyde + phosphate + NADP+ <=> L-aspartyl-4-phosphate + NADPH + H+  (cytosol)
   Genes: UNPIN0501CG0010

2. ATP:L-aspartate 4-phosphotransferase
   L-aspartate + ATP => L-aspartyl-4-phosphate + ADP  (cytosol)
   Genes: (UNPIN1303CG0010) or (UNPIN0007CG0460) or (UNPIN0090CG0480 and UNPIN0219CG0310)

3. LL-2,6-Diaminoheptanedioate 2-epimerase
   L,L-diaminopimelate <=> meso-diaminopimelate  (cytosol)
   Genes: UNPIN0030CG0230

4. meso-2,6-Diaminoheptanedioate carboxy-lyase
   meso-diaminopimelate + H+ => L-lysine + CO2  (cytosol)
   Genes: (UNPIN0704CG0060) or (UNPIN0327CG0230)

5. L-Aspartate-4-semialdehyde hydro-lyase (adding pyruvate and
   pyruvate + L-aspartate 4-semialdehyde => (2S,4S)-4-hydroxy-2,3,4,5-tetrahydrodipicolinate + H2O + H+  (cytosol)
   Genes: (UNPIN1520CG0010) or (UNPIN0211CG0170)

6. RXN-14014
   (2S,4S)-4-hydroxy-2,3,4,5-tetrahydrodipicolinate + NAD(P)H + H+ => (S)-2,3,4,5-tetrahydrodipicolinate + NAD(P)+ + H2O  (cytosol)
   Genes: UNPIN0036CG0220

Subsystem: L-lysine biosynthesis II